Organism: Rosa multiflora
Source: RmultifloraCyc enzyme list, placed on PMN pathways by enzyme name (computationally predicted pathway/genome database)

Reaction steps:
1. S-adenosyl-L-methionine + uroporphyrinogen-III => H+ + S-adenosyl-L-homocysteine + precorrin-1 (EC 2.1.1.107)
   enzyme: S-adenosyl-L-methionine:uroporphyrinogen-III C-methyltransferase, encoded by RMU_SC0000322.1_G000042, RMU_SC0017573.1_G000002, RMU_SC0000554.1_G000009, RMU_SC0006114.1_G000007, RMU_SC0038479.1_G000001, RMU_SC0002211.1_G000012, RMU_SC0008256.1_G000002, RMU_SC0013258.1_G000003
2. S-adenosyl-L-methionine + precorrin-1 => S-adenosyl-L-homocysteine + precorrin-2 (EC 2.1.1.107)
   enzyme: S-adenosyl-L-methionine:precorrin-1 C-methyltransferase, encoded by RMU_SC0000322.1_G000042, RMU_SC0017573.1_G000002, RMU_SC0000554.1_G000009, RMU_SC0006114.1_G000007, RMU_SC0038479.1_G000001, RMU_SC0002211.1_G000012, RMU_SC0008256.1_G000002, RMU_SC0013258.1_G000003
3. precorrin-2 + NAD+ => 2 H+ + sirohydrochlorin + NADH (EC 1.3.1.76)
   no enzyme is linked to this step in the database
4. sirohydrochlorin + Fe2+ => 2 H+ + siroheme (EC 4.99.1.4)
   enzyme: sirohydrochlorin ferrochelatase, encoded by RMU_SC0031614.1_G000001, RMU_SC0011236.1_G000008

Genes (10): RMU_SC0000322.1_G000042, RMU_SC0017573.1_G000002, RMU_SC0000554.1_G000009, RMU_SC0006114.1_G000007, RMU_SC0038479.1_G000001, RMU_SC0002211.1_G000012, RMU_SC0008256.1_G000002, RMU_SC0013258.1_G000003, RMU_SC0031614.1_G000001, RMU_SC0011236.1_G000008

Pathway name: siroheme biosynthesis

Identifier: PWY-5194
Pathway class: Porphyrin Compound Biosynthesis
Linked pathways: uroporphyrinogen-III -> tetrapyrrole biosynthesis I (from glutamate)
Evidence in the reference record: experimental

Summary (from the reference record of this pathway):
General background: Siroheme is an iron-containing isobacteriochlorin, a modified tetrapyrrole similar in structure to both heme and chlorophyll that was discovered in 1973 [PMID 4583265]. Siroheme is covalently coupled to an iron-sulfur cluster ([FeS]) to form an electronically integrated metallo-cofactor for delivering electrons to substrate. Siroheme biosynthesis starts by the same route as other tetrapyrroles (see tetrapyrrole biosynthesis I (from glutamate)) and branches out on the intermediate uroporphyrinogen-III. Methylation of uroporphyrinogen-III directs it toward siroheme biosynthesis (this pathway), a heme-like prosthetic group that is found in only two but indispensable plant enzymes, sulfite and nitrite reductases [PMID 9006913]. On the other side decarboxylation of uroporphyrinogen-III results in chlorophyllide a biosynthesis I (aerobic, light-dependent) [PMID 14633982] and/or heme biosynthesis II (anaerobic) [PMID 17416636]. About the pathway: For siroheme synthesis, methylation occurs at positions 2 and 7, forming dihydrosirohydrochlorin (also known as precorrin-2) [PMID 8953249] [PMID 9006913]. The enzyme that catalyzes this reaction(s), uroporphyrin III methyltransferase, requires S-adenosyl-L-methionine as a methyl donor, and has been located in the chloroplast which coincides with the localization of other tetrapyrrole biosynthetic enzymes as well as sulfite and nitrite reductase, for which siroheme constitutes a prosthetic group. For instance, through nitrate metabolism many diverse responses at the mRNA level in Arabidopsis thaliana have been demonstrated to occur that involve various enzymes of essential metabolic and signaling pathways [PMID 10948265]. In contrast to the trifunctional counterpart enzyme in bacteria the corresponding steps in plants are catalyzed by single enzymes [PMID 9006913]. The second step of the three step pathway to siroheme, the oxidation of precorrin-2 to sirohydrochlorin is catalyzed by precorrin-2 dehydrogenase, an enzyme that has not yet been characterized in plants. The final step, the chalation of ferrous iron to sirohydrochlorin forming siroheme is catalyzed by sirohydrochlorin ferrochelatase possessing an integral Fe-S center which has been discussed as indication to the close association with the metabolism of sulfur and iron [PMID 15545265].
